Organism: Roseofilum reptotaenium AO1-A. Proteins placed by automatic annotation (unreviewed entries).

Member: beta-ketoacyl-[acyl-carrier-protein] synthase III (EC 2.3.1.180); branched-chain beta-ketoacyl-[acyl-carrier-protein] synthase (EC 2.3.1.300). Genes: fabH (BI308_16590, A0A1L9QPA3)
  malonyl-[ACP] + acetyl-CoA + H(+) = 3-oxobutanoyl-[ACP] + CO2 + CoA [RHEA:12080]
  2-methylpropanoyl-CoA + malonyl-[ACP] + H(+) = 4-methyl-3-oxopentanoyl-[ACP] + CO2 + CoA [RHEA:42268]
  3-methylbutanoyl-CoA + malonyl-[ACP] + H(+) = 5-methyl-3-oxohexanoyl-[ACP] + CO2 + CoA [RHEA:42272]
  (2S)-2-methylbutanoyl-CoA + malonyl-[ACP] + H(+) = (4S)-4-methyl-3-oxohexanoyl-[ACP] + CO2 + CoA [RHEA:42276]
Member: 3-oxoacyl-[acyl-carrier-protein] reductase (EC 1.1.1.100). Genes: BI308_12885 (A0A1L9QQW2)
  a (3R)-hydroxyacyl-[ACP] + NADP(+) = a 3-oxoacyl-[ACP] + NADPH + H(+) [RHEA:17397]
Member: beta-ketoacyl-[acyl-carrier-protein] synthase I (EC 2.3.1.41); beta-ketoacyl-[acyl-carrier-protein] synthase II (EC 2.3.1.179). Genes: BI308_06660 (A0A1L9QUI0)
  a fatty acyl-[ACP] + malonyl-[ACP] + H(+) = a 3-oxoacyl-[ACP] + holo-[ACP] + CO2 [RHEA:22836]
  (9Z)-hexadecenoyl-[ACP] + malonyl-[ACP] + H(+) = 3-oxo-(11Z)-octadecenoyl-[ACP] + holo-[ACP] + CO2 [RHEA:55040]
Other members. Genes: BI308_18165 (A0A1L9QN85), acpP (BI308_06665, A0A1L9QUE1)

Pathway: fatty acid biosynthesis (lipid metabolism) in Roseofilum reptotaenium AO1-A.
